Degradation of flavonoids - Andreesenella acetica
KEGG pathway cace00946
Organism: Andreesenella acetica (Prokaryotes > Bacteria > Clostridia > Andreesenella)
Genes are placed on KEGG's reference pathway by orthology. The organism may not use every step.
Class: Metabolism > Biosynthesis of other secondary metabolites

Reactions
  Eriodictyol => 3-Hydroxyphloretin. Eriodictyol + NADH + H+ <=> 3-Hydroxyphloretin + NAD+ (R13072). Catalysed by flavanone/flavanol-cleaving reductase: CACET_c23260.
  Naringenin => Phloretin. Naringenin + NADH + H+ <=> Phloretin + NAD+ (R13073). Catalysed by flavanone/flavanol-cleaving reductase: CACET_c23260.
